NAD(+) biosynthesis in Halobacillus halophilus DSM 2266

Class: Cofactor biosynthesis. Proteins placed by automatic annotation (unreviewed entries).

Sub-pathway: iminoaspartate from L-aspartate (oxidase route)
Step 1 of 1: L-aspartate oxidase (EC 1.4.3.16). Genes: nadB (HBHAL_1244, I0JHK3)
  L-aspartate + O2 = iminosuccinate + H2O2 [RHEA:25876]

Sub-pathway: nicotinate D-ribonucleotide from nicotinate
Step 1 of 1: nicotinate phosphoribosyltransferase (EC 6.3.4.21); nicotinate-nucleotide diphosphorylase (carboxylating) (EC 2.4.2.19). Genes: pncB (HBHAL_3816, I0JPU0)
  5-phospho-alpha-D-ribose 1-diphosphate + nicotinate + ATP + H2O = nicotinate beta-D-ribonucleotide + ADP + phosphate + diphosphate [RHEA:36163]
  nicotinate beta-D-ribonucleotide + CO2 + diphosphate = quinolinate + 5-phospho-alpha-D-ribose 1-diphosphate + 2 H(+) [RHEA:12733]

Sub-pathway: quinolinate from L-kynurenine
Step 2 of 3: kynureninase (EC 3.7.1.3). Genes: kynU (HBHAL_4763, I0JSH9)
  L-kynurenine + H2O = anthranilate + L-alanine + H(+) [RHEA:16813]
  3-hydroxy-L-kynurenine + H2O = 3-hydroxyanthranilate + L-alanine + H(+) [RHEA:25143]

Sub-pathway: quinolinate from iminoaspartate
Step 1 of 1: quinolinate synthase (EC 2.5.1.72). Genes: nadA (HBHAL_1242, I0JHK1)
  iminosuccinate + dihydroxyacetone phosphate = quinolinate + phosphate + 2 H2O + H(+) [RHEA:25888]

Sub-pathway: nicotinate D-ribonucleotide from quinolinate
Step 1 of 1: nicotinate-nucleotide diphosphorylase (carboxylating) (EC 2.4.2.19). Genes: nadC (HBHAL_1243, I0JHK2)
  nicotinate beta-D-ribonucleotide + CO2 + diphosphate = quinolinate + 5-phospho-alpha-D-ribose 1-diphosphate + 2 H(+) [RHEA:12733]

Sub-pathway: deamido-NAD(+) from nicotinate D-ribonucleotide
Step 1 of 1: nicotinate-nucleotide adenylyltransferase (EC 2.7.7.18). Genes: nadD (HBHAL_3591, I0JP67)
  nicotinate beta-D-ribonucleotide + ATP + H(+) = deamido-NAD(+) + diphosphate [RHEA:22860]

Sub-pathway: NAD(+) from deamido-NAD(+) (ammonia route)
Step 1 of 1: NAD(+) synthase (EC 6.3.1.5). Genes: nadE1 (HBHAL_1914, I0JJF8), nadE2 (HBHAL_3649, I0JPC4)
  deamido-NAD(+) + NH4(+) + ATP = AMP + diphosphate + NAD(+) + H(+) [RHEA:21188]
